One subsystem of EMBL GEMs Rhodothermus profundi DSM 22212, a genome-scale metabolic model of Rhodothermus profundi DSM 22212: 3 reactions and 2 genes.
The model file names no subsystems; reactions are grouped by the subsystem or pathway that their identifiers have in BiGG, VMH, KEGG or MetaCyc, so a group may be only a fragment of its pathway.

1. Decaprenyl synthase, EC 2.5.1.91
   Farnesyl diphosphate + 7 Isopentenyl diphosphate → 7 Diphosphate + All trans Decaprenyl diphosphate  (cytosol)
   Genes: WP_072714567.1

2. Undecaprenyl-diphosphate synthase
   Isopentenyl diphosphate + All trans Decaprenyl diphosphate → Diphosphate + Undecaprenyl diphosphate  (cytosol)
   Genes: WP_072714567.1

3. 2C-methyl-D-erythritol 2,4 cyclodiphosphate dehydratase
   2-C-methyl-D-erythritol 2,4-cyclodiphosphate + H+ → 1-hydroxy-2-methyl-2-(E)-butenyl 4-diphosphate + H2O  (cytosol)
   Genes: WP_072714784.1

Genes: WP_072714567.1, WP_072714784.1

Subsystem: Polyprenyl Metabolism